phenylpropanoid biosynthesis in Minicystis rosea
Subsystem of Minicystis-rosea (paromita98/RECONSTRUCTION-OF-GENOME-SCALE-METABOLIC-MODEL), a genome-scale metabolic model of Minicystis rosea. It holds 14 reactions and 10 genes.

- ATP + CoA + 4-Coumarate → H+ + AMP + PPi + 4-Coumaroyl-CoA in the cytosol. 4-Coumarate:CoA ligase (AMP-forming) (EC 6.2.1.12), encoded by NZ_CP016211_1_5548395_5550164.
- ATP + CoA + Caffeate → H+ + AMP + PPi + Caffeoyl-CoA in the cytosol. Caffeate:CoA ligase (AMP-forming) (EC 6.2.1.12), encoded by NZ_CP016211_1_5548395_5550164.
- S-Adenosyl-L-methionine + Caffeoyl-CoA ⇌ H+ + S-Adenosyl-homocysteine + Feruloyl-CoA in the cytosol. S-Adenosyl-L-methionine:caffeoyl-CoA 3-O-methyltransferase (EC 2.1.1.104), encoded by NZ_CP016211_1_8701292_8700666.
- S-Adenosyl-L-methionine + 5-Hydroxyferuloyl-CoA ⇌ 2 H+ + S-Adenosyl-homocysteine + Sinapoyl-CoA in the cytosol. S-adenosyl-L-methionine:caffeoyl-CoA 3-O-methyltransferase (EC 2.1.1.104), encoded by NZ_CP016211_1_8701292_8700666.
- ATP + CoA + Ferulate → H+ + AMP + PPi + Feruloyl-CoA in the cytosol. Ferulate:CoA ligase (AMP-forming) (EC 6.2.1.12), encoded by NZ_CP016211_1_13304001_13305551 or NZ_CP016211_1_4373717_4372296 or NZ_CP016211_1_5282136_5280625 or NZ_CP016211_1_5548395_5550164 or NZ_CP016211_1_8035431_8036960.
- ATP + CoA + Sinapate → H+ + AMP + PPi + Sinapoyl-CoA in the cytosol. Sinapate:CoA ligase (AMP-forming) (EC 6.2.1.12), encoded by NZ_CP016211_1_5548395_5550164.
- ATP + CoA + (E)-Cinnamate → H+ + AMP + PPi + Cinnamoyl-CoA in the cytosol. trans-Cinnamate:CoA ligase (AMP-forming) (EC 6.2.1.12), encoded by NZ_CP016211_1_5548395_5550164.
- NADP + Coniferol ⇌ H+ + NADPH + Ferulaldehyde in the cytosol. coniferyl alcohol:NADP+ oxidoreductase (EC 1.1.1.195, 1.1.1.194), encoded by NZ_CP016211_1_14746164_14745127 or NZ_CP016211_1_1735023_1736078 or NZ_CP016211_1_7099218_7100222.
- H+ + NADPH + Cinnamaldehyde ⇌ NADP + Styrylcarbinol in the cytosol. cinnamyl-alcohol:NADP+ oxidoreductase (EC 1.1.1.195), encoded by NZ_CP016211_1_14746167_14745130 or NZ_CP016211_1_1735023_1736078 or NZ_CP016211_1_7099218_7100222.
- H+ + NADPH + Sinapaldehyde ⇌ NADP + Sinapyl alcohol in the cytosol. Sinapyl alcohol:NADP+ oxidoreductase (EC 1.1.1.195), encoded by NZ_CP016211_1_14746167_14745130 or NZ_CP016211_1_1735023_1736078 or NZ_CP016211_1_7099218_7100222.
- H+ + NADPH + p-Coumaraldehyde ⇌ NADP + p-Coumaryl alcohol in the cytosol. 4-Coumaryl alcohol:NADP+ oxidoreductase (EC 1.1.1.195), encoded by NZ_CP016211_1_14746167_14745130 or NZ_CP016211_1_1735023_1736078 or NZ_CP016211_1_7099218_7100222.
- H+ + NADPH + 5-Hydroxyconiferaldehyde ⇌ NADP + 5-Hydroxyconiferyl alcohol in the cytosol. cinnamyl-alcohol:NADP+ oxidoreductase (EC 1.1.1.195), encoded by NZ_CP016211_1_14746167_14745130 or NZ_CP016211_1_1735023_1736078 or NZ_CP016211_1_7099218_7100222.
- H+ + NADPH + Caffeyl aldehyde ⇌ NADP + Caffeyl alcohol in the cytosol. cinnamyl-alcohol:NADP+ oxidoreductase (EC 1.1.1.195), encoded by NZ_CP016211_1_14746167_14745130 or NZ_CP016211_1_1735023_1736078 or NZ_CP016211_1_7099218_7100222.
- ATP + CoA + 5-Hydroxyferulate → AMP + PPi + 5-Hydroxyferuloyl-CoA in the cytosol. 4-coumarate:CoA ligase (AMP-forming) (EC 6.2.1.12), encoded by NZ_CP016211_1_5548395_5550164.